Entner-Doudoroff pathway in Microlunatus phosphovorus NM-1

Genome GCF_000270245.1 (Actinomycetota); 1 of 1 orthologous groups present.

- Eda, 2-keto-3-deoxy-6-phosphogluconate aldolase (COG0800; EC 4.1.2.14): MLP_RS12065 (WP_013863371.1, 210 aa)
  2-dehydro-3-deoxy-6-phospho-D-gluconate = D-glyceraldehyde 3-phosphate + pyruvate
